Cholesterol metabolism in Pongo abelii

Class: Steroid metabolism. Proteins placed by automatic annotation (unreviewed entries).

Member: glucosylceramidase (EC 3.2.1.45); galactosylceramidase (EC 3.2.1.46). Genes: LOC112128502 (A0A8I5TEG0)
  a beta-D-glucosyl-(1<->1')-N-acylsphing-4-enine + H2O = an N-acylsphing-4-enine + D-glucose [RHEA:13269]
  a beta-D-galactosyl-(1<->1')-N-acylsphing-4-enine + H2O = D-galactose + an N-acylsphing-4-enine [RHEA:14297]
  a beta-D-glucosyl-(1<->1')-N-acylsphing-4-enine + cholesterol = cholesteryl 3-beta-D-glucoside + an N-acylsphing-4-enine [RHEA:58264]
  1-(beta-D-galactosyl)-N-dodecanoylsphing-4-enine + cholesterol = cholesteryl 3-beta-D-galactoside + N-dodecanoylsphing-4-enine [RHEA:70255]
  cholesteryl 3-beta-D-glucoside + H2O = cholesterol + D-glucose [RHEA:11956]
  a beta-D-galactosyl-(1<->1')-N-acylsphing-4-enine + cholesterol = cholesteryl 3-beta-D-galactoside + an N-acylsphing-4-enine [RHEA:70235]
  beta-D-glucosyl-N-(9Z-octadecenoyl)-sphing-4E-enine + cholesterol = N-(9Z-octadecenoyl)-sphing-4-enine + cholesteryl 3-beta-D-glucoside [RHEA:58324]
  beta-D-glucosyl-N-octanoylsphing-4E-enine + cholesterol = N-octanoylsphing-4-enine + cholesteryl 3-beta-D-glucoside [RHEA:70303]
  beta-D-glucosyl-(1<->1')-N-(15Z-tetracosenoyl)-sphing-4-enine + cholesterol = N-(15Z-tetracosenoyl)-sphing-4-enine + cholesteryl 3-beta-D-glucoside [RHEA:70315]
  beta-D-glucosyl-N-dodecanoylsphing-4-enine + cholesterol = N-dodecanoylsphing-4-enine + cholesteryl 3-beta-D-glucoside [RHEA:70307]
  beta-D-xylosyl-(1<->1')-N-(9Z-octadecenoyl)-sphing-4-enine + cholesterol = cholesteryl 3-beta-D-xyloside + N-(9Z-octadecenoyl)-sphing-4-enine [RHEA:70251]
  beta-D-glucosyl-(1<->1)-N-octadecanoylsphing-4-enine + cholesterol = cholesteryl 3-beta-D-glucoside + N-octadecanoylsphing-4-enine [RHEA:70311]
  a beta-D-xylosyl-(1<->1')-N-acylsphing-4-enine + cholesterol = cholesteryl 3-beta-D-xyloside + an N-acylsphing-4-enine [RHEA:70239]
Member: ferredoxin--NAD(P)(+) reductase (naphthalene dioxygenase ferredoxin-specific) (EC 1.18.1.7); ferredoxin--NADP(+) reductase (EC 1.18.1.2); adrenodoxin-NADP(+) reductase (EC 1.18.1.6). Genes: FDXR (K7EW30)
  2 reduced [2Fe-2S]-[ferredoxin] + NADP(+) + H(+) = 2 oxidized [2Fe-2S]-[ferredoxin] + NADPH [RHEA:20125]
  2 reduced [adrenodoxin] + NADP(+) + H(+) = 2 oxidized [adrenodoxin] + NADPH [RHEA:42312]
Member: cholesterol monooxygenase (side-chain-cleaving) (EC 1.14.15.6). Genes: LOC100433169 (H2NPF0)
  2 reduced [adrenodoxin] + cholesterol + O2 + 2 H(+) = (22R)-hydroxycholesterol + 2 oxidized [adrenodoxin] + H2O [RHEA:34335]
  6 reduced [adrenodoxin] + cholesterol + 3 O2 + 6 H(+) = 4-methylpentanal + pregnenolone + 6 oxidized [adrenodoxin] + 4 H2O [RHEA:35739]
  (22R)-hydroxycholesterol + 2 reduced [adrenodoxin] + O2 + 2 H(+) = (20R,22R)-20,22-dihydroxycholesterol + 2 oxidized [adrenodoxin] + H2O [RHEA:34339]
  (20R,22R)-20,22-dihydroxycholesterol + 2 reduced [adrenodoxin] + O2 + 2 H(+) = 4-methylpentanal + pregnenolone + 2 oxidized [adrenodoxin] + 2 H2O [RHEA:34343]
Member: adrenodoxin-NADP(+) reductase (EC 1.18.1.6). Genes: FDXR (A0A2J8Y0C6)
  2 reduced [adrenodoxin] + NADP(+) + H(+) = 2 oxidized [adrenodoxin] + NADPH [RHEA:42312]
Member: adrenodoxin-NADP(+) reductase (EC 1.18.1.6); ferredoxin--NAD(P)(+) reductase (naphthalene dioxygenase ferredoxin-specific) (EC 1.18.1.7); ferredoxin--NADP(+) reductase (EC 1.18.1.2). Genes: FDXR (H2NUN0)
  2 reduced [adrenodoxin] + NADP(+) + H(+) = 2 oxidized [adrenodoxin] + NADPH [RHEA:42312]
  2 reduced [2Fe-2S]-[ferredoxin] + NADP(+) + H(+) = 2 oxidized [2Fe-2S]-[ferredoxin] + NADPH [RHEA:20125]
Member: galactosylceramidase (EC 3.2.1.46); glucosylceramidase (EC 3.2.1.45). Genes: LOC112128502 (A0A2J8VGC4)
  a beta-D-glucosyl-(1<->1')-N-acylsphing-4-enine + cholesterol = cholesteryl 3-beta-D-glucoside + an N-acylsphing-4-enine [RHEA:58264]
  a beta-D-galactosyl-(1<->1')-N-acylsphing-4-enine + H2O = D-galactose + an N-acylsphing-4-enine [RHEA:14297]
  beta-D-glucosyl-N-(9Z-octadecenoyl)-sphing-4E-enine + cholesterol = N-(9Z-octadecenoyl)-sphing-4-enine + cholesteryl 3-beta-D-glucoside [RHEA:58324]
  cholesteryl 3-beta-D-glucoside + H2O = cholesterol + D-glucose [RHEA:11956]
  a beta-D-glucosyl-(1<->1')-N-acylsphing-4-enine + H2O = an N-acylsphing-4-enine + D-glucose [RHEA:13269]
  a beta-D-galactosyl-(1<->1')-N-acylsphing-4-enine + cholesterol = cholesteryl 3-beta-D-galactoside + an N-acylsphing-4-enine [RHEA:70235]
  1-(beta-D-galactosyl)-N-dodecanoylsphing-4-enine + cholesterol = cholesteryl 3-beta-D-galactoside + N-dodecanoylsphing-4-enine [RHEA:70255]
  beta-D-glucosyl-N-dodecanoylsphing-4-enine + cholesterol = N-dodecanoylsphing-4-enine + cholesteryl 3-beta-D-glucoside [RHEA:70307]
  beta-D-glucosyl-N-octanoylsphing-4E-enine + cholesterol = N-octanoylsphing-4-enine + cholesteryl 3-beta-D-glucoside [RHEA:70303]
  beta-D-glucosyl-(1<->1')-N-(15Z-tetracosenoyl)-sphing-4-enine + cholesterol = N-(15Z-tetracosenoyl)-sphing-4-enine + cholesteryl 3-beta-D-glucoside [RHEA:70315]
  beta-D-glucosyl-(1<->1)-N-octadecanoylsphing-4-enine + cholesterol = cholesteryl 3-beta-D-glucoside + N-octadecanoylsphing-4-enine [RHEA:70311]
  beta-D-xylosyl-(1<->1')-N-(9Z-octadecenoyl)-sphing-4-enine + cholesterol = cholesteryl 3-beta-D-xyloside + N-(9Z-octadecenoyl)-sphing-4-enine [RHEA:70251]
  a beta-D-xylosyl-(1<->1')-N-acylsphing-4-enine + cholesterol = cholesteryl 3-beta-D-xyloside + an N-acylsphing-4-enine [RHEA:70239]
Member: glucosylceramidase (EC 3.2.1.45); galactosylceramidase (EC 3.2.1.46). Genes: GBA (I6L537)
  beta-D-glucosyl-N-(9Z-octadecenoyl)-sphing-4E-enine + cholesterol = N-(9Z-octadecenoyl)-sphing-4-enine + cholesteryl 3-beta-D-glucoside [RHEA:58324]
  a beta-D-glucosyl-(1<->1')-N-acylsphing-4-enine + cholesterol = cholesteryl 3-beta-D-glucoside + an N-acylsphing-4-enine [RHEA:58264]
  a beta-D-glucosyl-(1<->1')-N-acylsphing-4-enine + H2O = an N-acylsphing-4-enine + D-glucose [RHEA:13269]
  a beta-D-galactosyl-(1<->1')-N-acylsphing-4-enine + H2O = D-galactose + an N-acylsphing-4-enine [RHEA:14297]
  cholesteryl 3-beta-D-glucoside + H2O = cholesterol + D-glucose [RHEA:11956]
  1-(beta-D-galactosyl)-N-dodecanoylsphing-4-enine + cholesterol = cholesteryl 3-beta-D-galactoside + N-dodecanoylsphing-4-enine [RHEA:70255]
  a beta-D-galactosyl-(1<->1')-N-acylsphing-4-enine + cholesterol = cholesteryl 3-beta-D-galactoside + an N-acylsphing-4-enine [RHEA:70235]
  beta-D-glucosyl-(1<->1)-N-octadecanoylsphing-4-enine + cholesterol = cholesteryl 3-beta-D-glucoside + N-octadecanoylsphing-4-enine [RHEA:70311]
  a beta-D-xylosyl-(1<->1')-N-acylsphing-4-enine + cholesterol = cholesteryl 3-beta-D-xyloside + an N-acylsphing-4-enine [RHEA:70239]
  beta-D-xylosyl-(1<->1')-N-(9Z-octadecenoyl)-sphing-4-enine + cholesterol = cholesteryl 3-beta-D-xyloside + N-(9Z-octadecenoyl)-sphing-4-enine [RHEA:70251]
  beta-D-glucosyl-N-dodecanoylsphing-4-enine + cholesterol = N-dodecanoylsphing-4-enine + cholesteryl 3-beta-D-glucoside [RHEA:70307]
  beta-D-glucosyl-N-octanoylsphing-4E-enine + cholesterol = N-octanoylsphing-4-enine + cholesteryl 3-beta-D-glucoside [RHEA:70303]
  beta-D-glucosyl-(1<->1')-N-(15Z-tetracosenoyl)-sphing-4-enine + cholesterol = N-(15Z-tetracosenoyl)-sphing-4-enine + cholesteryl 3-beta-D-glucoside [RHEA:70315]
Member: galactosylceramidase (EC 3.2.1.46); glucosylceramidase (EC 3.2.1.45). Genes: GBA1 (A0A8I5TVL4)
  beta-D-glucosyl-N-(9Z-octadecenoyl)-sphing-4E-enine + cholesterol = N-(9Z-octadecenoyl)-sphing-4-enine + cholesteryl 3-beta-D-glucoside [RHEA:58324]
  a beta-D-galactosyl-(1<->1')-N-acylsphing-4-enine + cholesterol = cholesteryl 3-beta-D-galactoside + an N-acylsphing-4-enine [RHEA:70235]
  1-(beta-D-galactosyl)-N-dodecanoylsphing-4-enine + cholesterol = cholesteryl 3-beta-D-galactoside + N-dodecanoylsphing-4-enine [RHEA:70255]
  cholesteryl 3-beta-D-glucoside + H2O = cholesterol + D-glucose [RHEA:11956]
  a beta-D-glucosyl-(1<->1')-N-acylsphing-4-enine + cholesterol = cholesteryl 3-beta-D-glucoside + an N-acylsphing-4-enine [RHEA:58264]
  a beta-D-galactosyl-(1<->1')-N-acylsphing-4-enine + H2O = D-galactose + an N-acylsphing-4-enine [RHEA:14297]
  a beta-D-glucosyl-(1<->1')-N-acylsphing-4-enine + H2O = an N-acylsphing-4-enine + D-glucose [RHEA:13269]
  beta-D-xylosyl-(1<->1')-N-(9Z-octadecenoyl)-sphing-4-enine + cholesterol = cholesteryl 3-beta-D-xyloside + N-(9Z-octadecenoyl)-sphing-4-enine [RHEA:70251]
  beta-D-glucosyl-(1<->1)-N-octadecanoylsphing-4-enine + cholesterol = cholesteryl 3-beta-D-glucoside + N-octadecanoylsphing-4-enine [RHEA:70311]
  a beta-D-xylosyl-(1<->1')-N-acylsphing-4-enine + cholesterol = cholesteryl 3-beta-D-xyloside + an N-acylsphing-4-enine [RHEA:70239]
  beta-D-glucosyl-N-octanoylsphing-4E-enine + cholesterol = N-octanoylsphing-4-enine + cholesteryl 3-beta-D-glucoside [RHEA:70303]
  beta-D-glucosyl-(1<->1')-N-(15Z-tetracosenoyl)-sphing-4-enine + cholesterol = N-(15Z-tetracosenoyl)-sphing-4-enine + cholesteryl 3-beta-D-glucoside [RHEA:70315]
  beta-D-glucosyl-N-dodecanoylsphing-4-enine + cholesterol = N-dodecanoylsphing-4-enine + cholesteryl 3-beta-D-glucoside [RHEA:70307]
Other members. Genes: STAR (H2PQ29)
